Golgi-to-ER retrograde transport

Organism: Danio rerio
Source: Reactome R-DRE-8856688

Inferred computationally, by protein orthology, from the curated human pathway; names of forms and residue numbers follow that pathway's proteins.

Part of: Intra-Golgi and retrograde Golgi-to-ER traffic
Contains the pathways:
- COPI-dependent Golgi-to-ER retrograde traffic
- COPI-independent Golgi-to-ER retrograde traffic

References, PMID: 23732476, 25233431, 23378591

Participating genes (sub-pathways included) (42): A0A286Y9X1, Q7ZWC9, arcn1a, arf1, arf3b, arf4a, arf4b, arf5, arfgap1, arfgap3, bnip1b, copa, copb1, copb2, cope, copg2, copz1, copz2, kdelr2a, kdelr2b, kdelr3, napab, napbb, napgb, nbas, nsfb, pafah1b1a, pafah1b2, pafah1b3, pla2g4aa, rab1ba, rint1, stx18, surf4, tmed10, tmed3, tmed7, tmed9, use1, zgc:171927, zgc:77650, zw10